flavin biosynthesis III (fungi) in Corynebacterium pseudopelargi
Subsystem of Corynebacterium-Pseudopelargi (paromita98/RECONSTRUCTION-OF-GENOME-SCALE-METABOLIC-MODEL), a genome-scale metabolic model of Corynebacterium pseudopelargi. It holds 11 reactions and 2 genes.

1. GTP 7,8-8,9-dihydrolase (diphosphate-forming), EC 3.5.4.25
   3 H2O + GTP → PPi + 3 H+ + Formate + 2,5-Diamino-6-(5'-phosphoribosylamino)-4-pyrimidineone  (cytosol)
   Genes: NZ_CP033898_1_1129636_1130874
   KEGG R00425; MetaNetX MNXR100455

2. 2,5-Diamino-6-hydroxy-4-(5-phosphoribosylamino)-pyrimidine 2-aminohydrolase, EC 3.5.4.26
   H2O + H+ + 2,5-Diamino-6-(5'-phosphoribosylamino)-4-pyrimidineone → NH3 + 5-Amino-6--5-phosphoribosylaminouracil  (cytosol)
   KEGG R03459; MetaNetX MNXR97435

3. 2,5-diamino-6-(5-phospho-D-ribitylamino)pyrimidin-4(3H)-one:NAD+ 1'-oxidoreductase, EC 1.1.1.302
   H+ + NADH + 2,5-Diamino-6-(5'-phosphoribosylamino)-4-pyrimidineone ⇌ NAD + 2,5-diamino-6-ribitylamino-4(3H)-pyrimidinone 5'-phosphate  (cytosol)
   KEGG R09375; MetaNetX MNXR112803

4. 2,5-diamino-6-(5-phospho-D-ribitylamino)pyrimidin-4(3H)-one:NADP+ 1'-oxidoreductase, EC 1.1.1.302
   H+ + NADPH + 2,5-Diamino-6-(5'-phosphoribosylamino)-4-pyrimidineone ⇌ NADP + 2,5-diamino-6-ribitylamino-4(3H)-pyrimidinone 5'-phosphate  (cytosol)
   KEGG R09376; MetaNetX MNXR112804

5. 2,5-diamino-6-ribitylamino-4(3H)-pyrimidinone 5'-phosphate deaminase, EC 3.5.4.26
   H2O + H+ + 2,5-diamino-6-ribitylamino-4(3H)-pyrimidinone 5'-phosphate → NH3 + 5-Amino-6--5-phosphoribitylaminouracil  (cytosol)
   KEGG R09377; MetaNetX MNXR112805

6. pyrimidine phosphatase, EC 3.1.3.104
   H2O + 5-Amino-6--5-phosphoribitylaminouracil → Phosphate + 4--1-D-Ribitylamino-5-aminouracil  (cytosol)
   KEGG R07280; MetaNetX MNXR96145

7. 5-amino-6-(D-ribitylamino)uracil butanedionetransferase, EC 2.5.1.78
   4--1-D-Ribitylamino-5-aminouracil + 3-4-dihydroxy-2-butanone4-phosphate ⇌ 2 H2O + Phosphate + H+ + 6-7-Dimethyl-8--1-D-ribityllumazine  (cytosol)
   Genes: NZ_CP033898_1_1130915_1131376
   KEGG R04457; MetaNetX MNXR97501

8. 6,7-Dimethyl-8-(1-D-ribityl)lumazine:6,7-dimethyl-8-(1-D-ribityl)lumazine 2,3-butanediyltransferase, EC 2.5.1.9
   H+ + 2 6-7-Dimethyl-8--1-D-ribityllumazine → Riboflavin + 4--1-D-Ribitylamino-5-aminouracil  (cytosol)
   KEGG R00066; MetaNetX MNXR103430

9. ATP:riboflavin 5'-phosphotransferase, EC 2.7.1.26
   Riboflavin + ATP → H+ + ADP + FMN  (cytosol)
   KEGG R00549; MetaNetX MNXR103429

10. ATP:FMN adenylyltransferase, EC 2.7.7.2
   ATP + FMN ⇌ PPi + FAD  (cytosol)
   KEGG R00161; MetaNetX MNXR95501

11. D-ribulose 5-phosphate formate-lyase (L-3,4-dihydroxybutan-2-one 4-phosphate-forming), EC 4.1.99.12
   D-Ribulose5-phosphate → H+ + Formate + 3-4-dihydroxy-2-butanone4-phosphate  (cytosol)
   Genes: NZ_CP033898_1_1129636_1130874
   KEGG R07281; MetaNetX MNXR97178